NAD(+) biosynthesis in [Clostridium] asparagiforme DSM 15981

Class: Cofactor biosynthesis. Proteins placed by automatic annotation (unreviewed entries).

Sub-pathway: iminoaspartate from L-aspartate (dehydrogenase route)
Step 1 of 1: aspartate dehydrogenase (EC 1.4.1.21). Genes: nadX (CLOSTASPAR_06754, C0DBU7)
  L-aspartate + NAD(+) + H2O = oxaloacetate + NH4(+) + NADH + H(+) [RHEA:11788]
  L-aspartate + NADP(+) + H2O = oxaloacetate + NH4(+) + NADPH + H(+) [RHEA:11784]

Sub-pathway: nicotinate D-ribonucleotide from nicotinate
Step 1 of 1: nicotinate phosphoribosyltransferase (EC 6.3.4.21). Genes: pncB (CLOSTASPAR_03894, C0D3Q3)
  5-phospho-alpha-D-ribose 1-diphosphate + nicotinate + ATP + H2O = nicotinate beta-D-ribonucleotide + ADP + phosphate + diphosphate [RHEA:36163]

Not placed at a step:
Other members. Genes: CLOSTASPAR_02272 (C0CZ45), CLOSTASPAR_06853 (C0DC46)
